MapMan bin: Multi-process regulation > phosphatidylinositol and inositol phosphate system > degradation > 5-phosphatase activities > type-II inositol-polyphosphate 5-phosphatase
Species: Carica papaya
Database: MapMan bin assignment (PLAZA 5.0)
Identifier: 27.5.2.4.2
Parent bin: Multi-process regulation > phosphatidylinositol and inositol phosphate system > degradation > 5-phosphatase activities

Genes assigned to this bin (2):
- Cpa.g.sc88.22
- Cpa.g.sc3383.1
